Tricarboxylic acid cycle in Limnochorda pilosa

Class: Carbohydrate metabolism. Proteins placed by automatic annotation (unreviewed entries).

Sub-pathway: isocitrate from oxaloacetate
Step 1 of 2: citrate synthase (unknown stereospecificity) (EC 2.3.3.16); citrate (Si)-synthase (EC 2.3.3.1). Genes: LIP_0231 (A0A0K2SG56), LIP_1111 (A0A0K2SIM9)
  oxaloacetate + acetyl-CoA + H2O = citrate + CoA + H(+) [RHEA:16845]
Step 2 of 2: aconitate hydratase (EC 4.2.1.3); 2-methylisocitrate dehydratase (EC 4.2.1.99). Genes: LIP_1453 (A0A0K2SJW7)
  citrate = D-threo-isocitrate [RHEA:10336]
  (2S,3R)-3-hydroxybutane-1,2,3-tricarboxylate = 2-methyl-cis-aconitate + H2O [RHEA:17941]

Sub-pathway: succinate from succinyl-CoA (ligase route)
Step 1 of 1: succinate--CoA ligase (ADP-forming) (EC 6.2.1.5); succinate--CoA ligase (GDP-forming) (EC 6.2.1.4). Genes: sucD (LIP_3640, A0A0K2SQP1), sucC (LIP_3641, A0A0K2SRK7)
  succinate + ATP + CoA = succinyl-CoA + ADP + phosphate [RHEA:17661]
  GTP + succinate + CoA = succinyl-CoA + GDP + phosphate [RHEA:22120]

Sub-pathway: fumarate from succinate (eukaryal route)
Step 1 of 1: succinate dehydrogenase (EC 1.3.5.1). Genes: LIP_1159 (A0A0K2SIQ9)
  a quinone + succinate = fumarate + a quinol [RHEA:40523]

Sub-pathway: (S)-malate from fumarate
Step 1 of 1: fumarate hydratase (EC 4.2.1.2). Genes: fumC (LIP_0149, A0A0K2SFX5)
  (S)-malate = fumarate + H2O [RHEA:12460]
